Propanoate metabolism in Brettanomyces bruxellensis
Subsystem of ecModel_batch_improved (Yeast-Species-GEMs, ec_Dekkera_bruxellensis_GEM), a genome-scale metabolic model of Brettanomyces bruxellensis. It holds 24 reactions and 18 genes.

1. 4-aminobutyrate transaminase, EC 2.6.1.19
   2-oxoglutarate + gamma-aminobutyrate => L-glutamate + succinic semialdehyde  (cytoplasm)
   Genes: Dekkera_bruxellensis@Seq_1469 or A0A3F2XZP9_DEKBR

2. L-lactaldehyde:NADP+ 1-oxidoreductase, EC 1.1.1.-, 1.1.1.21, 1.1.1.265, 1.1.1.283
   H+ + methylglyoxal + NADPH => (S)-lactaldehyde + NADP(+)  (cytoplasm)
   Genes: A0A3F2XX01_DEKBR or A0A3F2XX10_DEKBR

3. acetyl-CoA synthetase (arm)
   acetate + ATP + CoA => pmet_r_0112  (cytoplasm)
   Genes: A0A3F2Y0X7_DEKBR or A0A3F2Y4B7_DEKBR

4. acetyl-CoA synthetase (No1)
   pmet_r_0112 + 2.9551e-08 prot_A0A3F2Y0X7 => acetyl-CoA + AMP + diphosphate  (cytoplasm)
   Genes: A0A3F2Y0X7_DEKBR

5. acetyl-CoA C-acetyltransferase, EC 2.3.1.9
   2 acetyl-CoA => acetoacetyl-CoA + CoA  (cytoplasm)
   Genes: A0A3F2Y8B3_DEKBR

6. acetyl-CoA C-acetyltransferase (reversible), EC 2.3.1.9
   acetoacetyl-CoA + CoA => 2 acetyl-CoA  (cytoplasm)
   Genes: A0A3F2Y8B3_DEKBR

7. acetyl-CoA carboxylase, reaction, EC 6.3.4.14
   acetyl-CoA + ATP + bicarbonate => ADP + H+ + malonyl-CoA + phosphate  (cytoplasm)
   Genes: A0A3F2Y9Z9_DEKBR and A0A3F2Y206_DEKBR

8. acetyl-CoA synthetase (No2)
   pmet_r_0112 + 2.9551e-08 prot_A0A3F2Y4B7 => acetyl-CoA + AMP + diphosphate  (cytoplasm)
   Genes: A0A3F2Y4B7_DEKBR

9. acetyl-CoA synthetase (arm)
   acetate + ATP + CoA => pmet_r_0113  (mitochondrion)
   Genes: A0A3F2Y0X7_DEKBR or A0A3F2Y4B7_DEKBR

10. acetyl-CoA synthetase (No1)
   2.9551e-08 prot_A0A3F2Y0X7 [cytoplasm] + pmet_r_0113 [mitochondrion] => acetyl-CoA [mitochondrion] + AMP [mitochondrion] + diphosphate [mitochondrion]
   Genes: A0A3F2Y0X7_DEKBR

11. acetyl-CoA C-acetyltransferase, EC 2.3.1.9
   2 acetyl-CoA => acetoacetyl-CoA + CoA  (mitochondrion)
   Genes: A0A3F2Y8B3_DEKBR

12. acetyl-CoA C-acetyltransferase (reversible), EC 2.3.1.9
   acetoacetyl-CoA + CoA => 2 acetyl-CoA  (mitochondrion)
   Genes: A0A3F2Y8B3_DEKBR

13. acetyl-Coa carboxylase, EC 6.3.4.14, 6.4.1.2
   acetyl-CoA + ATP + bicarbonate => ADP + H+ + malonyl-CoA + phosphate  (mitochondrion)
   Genes: A0A3F2Y206_DEKBR

14. acetyl-CoA synthetase (No2)
   2.9551e-08 prot_A0A3F2Y4B7 [cytoplasm] + pmet_r_0113 [mitochondrion] => acetyl-CoA [mitochondrion] + AMP [mitochondrion] + diphosphate [mitochondrion]
   Genes: A0A3F2Y4B7_DEKBR

15. acetyl-CoA synthetase nuclear (arm)
   acetate + ATP + CoA => pmet_r_0114  (nucleus)
   Genes: A0A3F2Y0X7_DEKBR or A0A3F2Y4B7_DEKBR

16. acetyl-CoA synthetase nuclear (No1)
   2.9551e-08 prot_A0A3F2Y0X7 [cytoplasm] + pmet_r_0114 [nucleus] => acetyl-CoA [nucleus] + AMP [nucleus] + diphosphate [nucleus]
   Genes: A0A3F2Y0X7_DEKBR

17. acetyl-CoA synthetase nuclear (No2)
   2.9551e-08 prot_A0A3F2Y4B7 [cytoplasm] + pmet_r_0114 [nucleus] => acetyl-CoA [nucleus] + AMP [nucleus] + diphosphate [nucleus]
   Genes: A0A3F2Y4B7_DEKBR

18. pyruvate dehydrogenase (No1)
   CoA [mitochondrion] + NAD [mitochondrion] + pyruvate [mitochondrion] + 5.7156e-07 prot_A0A3F2Y993 [cytoplasm] + 5.7156e-07 prot_A0A3F2XY33 [cytoplasm] + 5.7156e-07 prot_A0A3F2Y1T9 [cytoplasm] + 5.7156e-07 prot_A0A3F2Y5M0 [cytoplasm] + 5.7156e-07 prot_A0A3F2YAC7 [cytoplasm] => acetyl-CoA [mitochondrion] + CO2 [mitochondrion] + NADH [mitochondrion]
   Genes: A0A3F2Y5M0_DEKBR and A0A3F2YAC7_DEKBR and A0A3F2Y993_DEKBR and A0A3F2XY33_DEKBR and A0A3F2Y1T9_DEKBR

19. glycine-cleavage complex (lipoamide) (No1)
   dihydrolipoamide [mitochondrion] + NAD [mitochondrion] + 3.0899e-07 prot_A0A3F2XZK2 [cytoplasm] + 3.0899e-07 prot_A0A3F2Y5R0 [cytoplasm] + 3.0899e-07 prot_A0A3F2Y993 [cytoplasm] => H+ [mitochondrion] + lipoamide [mitochondrion] + NADH [mitochondrion]
   Genes: A0A3F2XZK2_DEKBR and A0A3F2Y993_DEKBR and A0A3F2Y5R0_DEKBR

20. oxoglutarate dehydrogenase (lipoamide) (No1)
   2-oxoglutarate [mitochondrion] + H+ [mitochondrion] + lipoamide [mitochondrion] + 4.2801e-07 prot_A0A3F2XZK2 [cytoplasm] + 4.2801e-07 prot_A0A3F2Y5R0 [cytoplasm] + 4.2801e-07 prot_A0A3F2Y993 [cytoplasm] => CO2 [mitochondrion] + S(8)-succinyldihydrolipoamide [mitochondrion]
   Genes: A0A3F2XZK2_DEKBR and A0A3F2Y993_DEKBR and A0A3F2Y5R0_DEKBR

21. oxoglutarate dehydrogenase (dihydrolipoamide S-succinyltransferase) (No1)
   CoA [mitochondrion] + S(8)-succinyldihydrolipoamide [mitochondrion] + 3.0899e-07 prot_A0A3F2XZK2 [cytoplasm] + 3.0899e-07 prot_A0A3F2Y5R0 [cytoplasm] + 3.0899e-07 prot_A0A3F2Y993 [cytoplasm] => dihydrolipoamide [mitochondrion] + succinyl-CoA [mitochondrion]
   Genes: A0A3F2XZK2_DEKBR and A0A3F2Y993_DEKBR and A0A3F2Y5R0_DEKBR

22. succinate-CoA ligase (ADP-forming) (No1)
   ADP [mitochondrion] + phosphate [mitochondrion] + succinyl-CoA [mitochondrion] + 1.382e-06 prot_A0A3F2Y5A0 [cytoplasm] + 1.382e-06 prot_A0A3F2Y948 [cytoplasm] => ATP [mitochondrion] + CoA [mitochondrion] + succinate [mitochondrion]
   Genes: A0A3F2Y948_DEKBR and A0A3F2Y5A0_DEKBR

23. itaconate-CoA ligase (ADP-forming) (No1)
   ATP [mitochondrion] + CoA [mitochondrion] + itaconate [mitochondrion] + 4.7241e-06 prot_A0A3F2Y5A0 [cytoplasm] + 4.7241e-06 prot_A0A3F2Y948 [cytoplasm] => ADP [mitochondrion] + itaconyl-CoA [mitochondrion] + phosphate [mitochondrion]
   Genes: A0A3F2Y948_DEKBR and A0A3F2Y5A0_DEKBR

24. itaconate-CoA ligase (ADP-forming) (reversible) (No1)
   ADP [mitochondrion] + itaconyl-CoA [mitochondrion] + phosphate [mitochondrion] + 1.2626e-05 prot_A0A3F2Y5A0 [cytoplasm] + 1.2626e-05 prot_A0A3F2Y948 [cytoplasm] => ATP [mitochondrion] + CoA [mitochondrion] + itaconate [mitochondrion]
   Genes: A0A3F2Y948_DEKBR and A0A3F2Y5A0_DEKBR